A KEGG organism pathway
Organism: Gracilinanus agilis (agile gracile opossum) (Eukaryotes > Animals > Mammals > Didelphimorphia)
Derived from the reference map by orthology, which does not show that the pathway is active here.

## Interactions and regulation (reference wiring, genes placed by orthology)
- KRAS group (KRAS, NRAS, 123251828 [KRAS], 123232515 [NRAS]) activates RAF1.
- RAF1 activates MAP2K1/MAP2K2 by phosphorylation.
- MAP2K1/MAP2K2 activates MAPK3/MAPK1 by phosphorylation.
- MAPK3/MAPK1 activates PLA2G4D group (PLA2G4D, PLA2G4E, PLA2G4A, 123240716 [PLA2G4], 123242898 [PLA2G4]) by phosphorylation.
- MAPK3/MAPK1 induces expression of PTGS2, MEF2C, JUN, FOS and ELK1.
- PLA2G4D group activates Arachidonate.
- MAP2K5 activates MAPK7 by phosphorylation.
- MAPK7 induces expression of PTGS2, MEF2C, JUN, FOS and ELK1.
- OXT/123252500 [OXT] activates OXTR.
- OXTR activates GNAS, GNAI3 group (GNAI3, GNAI2, GNAI1, 123237302 [GNAO]) and CACNA1C group (CACNA1C, CACNA1D, CACNA1S, CACNB1, CACNB2, CACNB3, CACNB4, CACNA2D1, CACNA2D2, CACNA2D3, CACNA2D4, CACNG1, CACNG2, CACNG3, CACNG4, CACNG6, CACNG7, CACNG8).
- OXTR indirectly activates RHOA/123237869 [RHOA].
- RHOA/123237869 [RHOA] activates ROCK1 group (ROCK1, ROCK2, 123251954 [ROCK1], 123252087 [ROCK1]).
- ROCK1 group inhibits PPP1CB group (PPP1CB, PPP1CC, PPP1CA, PPP1R12A, PPP1R12B, PPP1R12C, 123252806 [PPP1C]) by phosphorylation.
- PPP1CB group activates MYL6B/MYL6/MYL9 by dephosphorylation.
- GNAI3 group activates KCNJ3 group (KCNJ3, KCNJ6, KCNJ9, KCNJ5).
- GNAI3 group inhibits ADCY1 group (ADCY1, ADCY2, ADCY3, ADCY4, ADCY5, ADCY6, ADCY7, ADCY8, ADCY9).
- GNAI3 group indirectly activates PLCB1 group (PLCB1, PLCB2, PLCB4, PLCB3), PIK3CG/PIK3R5 and SRC.
- ADCY1 group activates 3',5'-Cyclic AMP.
- 3',5'-Cyclic AMP activates PRKACA/PRKACB/123254019 [PKA].
- PIK3CG/PIK3R5 indirectly activates EGFR.
- EGFR indirectly activates MAPK3/MAPK1.
- MAPK3/MAPK1 induces expression of CDKN1A.
- PLCB1 group indirectly activates EGFR.
- SRC indirectly activates EGFR.
- GNAS activates ADCY1 group.
- PLCB1 group activates Diacylglycerol and D-myo-Inositol 1,4,5-trisphosphate.
- D-myo-Inositol 1,4,5-trisphosphate activates ITPR1/ITPR2/ITPR3.
- Diacylglycerol activates PRKCA group (PRKCA, PRKCB, 123254168 [PRKCG], 123255143 [PRKCG]).
- PRKCA group activates CD38 and EEF2K.
- PRKCA group activates RAF1 by phosphorylation.
- CD38 activates Cyclic ADP-ribose.
- Cyclic ADP-ribose activates TRPM2 and RYR1/RYR2/RYR3.
- EEF2K inhibits EEF2/123234203 [EEF2] by phosphorylation.
- Calcium cation activates PRKCA group and CALML4 group (CALML4, CALM2, CALM1, CALML6, 123242560 [CALM], 123250523 [CALM], 123256534 [CALM], 123256535 [CALM]).
- CALML4 group activates PPP3CB group (PPP3CB, PPP3CC, PPP3CA, PPP3R1), CAMKK2, CAMK1 group (CAMK1, CAMK1G, CAMK1D, CAMK2G, CAMK2B, CAMK2A, CAMK4, 123252280 [CAMK2]) and MYLK3 group (MYLK3, MYLK2, MYLK4, MYLK).
- PPP3CB group activates NFATC1 group (NFATC1, NFATC2, NFATC3, NFATC4) by dephosphorylation.
- NFATC1 group induces expression of PTGS2, RGS2 and RCAN1.
- CAMK1 group activates NOS3.
- NOS3 activates Nitric oxide.
- Nitric oxide activates GUCY1A2 group (GUCY1A2, GUCY1A1, GUCY1B1, 123241248 [GUCY1B]).
- GUCY1A2 group activates 3',5'-Cyclic GMP.
- CAMKK2 activates PRKAA1 group (PRKAA1, PRKAA2, PRKAB1, PRKAB2, PRKAG3, PRKAG2, PRKAG1).
- MYLK3 group activates MYL6B/MYL6/MYL9 by phosphorylation.
- NPPA activates NPR1/NPR2/123250226 [NPR2].
- NPR1/NPR2/123250226 [NPR2] activates 3',5'-Cyclic GMP.
- ACTB group (ACTB, ACTG1, 123232980 [ACTB_G1], 123234757 [ACTB_G1], 123234907 [ACTB_G1], 123242607 [ACTB_G1], 123243855 [ACTB_G1], 123243954 [ACTB_G1], 123244269 [ACTB_G1], 123247581 [ACTB_G1], 123251262 [ACTB_G1]) binds MYL6B/MYL6/MYL9.

## Genes
- MYLK3 (123235311): myosin light chain kinase 3 [K00907; EC 2.7.11.18]
- MYLK2 (123235420): myosin light chain kinase 2, skeletal/cardiac muscle isoform X1 [K00907; EC 2.7.11.18]
- MYLK4 (123240591): myosin light chain kinase family member 4 [K00907; EC 2.7.11.18]
- MYLK (123242352): myosin light chain kinase, smooth muscle [K00907; EC 2.7.11.18]
- CD38 (123252910): ADP-ribosyl cyclase/cyclic ADP-ribose hydrolase 1 [K01242; EC 3.2.2.6, 2.4.99.20]
- CALML4 (123236129): calmodulin-like protein 4 isoform X1 [K02183]
- CALM2 (123236850): calmodulin-2 [K02183]
- CALM1 (123237842): calmodulin-1 isoform X1 [K02183]
- 123242560: calmodulin-alpha-like [K02183]
- CALML6 (123243054): calmodulin-like protein 6 [K02183]
- 123250523: calmodulin-alpha-like [K02183]
- 123256534: calmodulin-1-like [K02183]
- 123256535: calmodulin-1-like [K02183]
- PRKCA (123245333): protein kinase C alpha type isoform X1 [K02677; EC 2.7.11.13]
- 123234203: LOW QUALITY PROTEIN: elongation factor 2-like [K03234]
- EEF2 (123243029): elongation factor 2 [K03234]
- OXTR (123230691): oxytocin receptor [K04229]
- PRKACA (123232104): cAMP-dependent protein kinase catalytic subunit alpha [K04345; EC 2.7.11.11]
- PRKACB (123247653): cAMP-dependent protein kinase catalytic subunit beta isoform X1 [K04345; EC 2.7.11.11]
- 123254019: cAMP-dependent protein kinase catalytic subunit alpha [K04345; EC 2.7.11.11]
- PPP3CB (123232952): serine/threonine-protein phosphatase 2B catalytic subunit beta isoform [K04348; EC 3.1.3.16]
- PPP3CC (123236954): serine/threonine-protein phosphatase 2B catalytic subunit gamma isoform [K04348; EC 3.1.3.16]
- PPP3CA (123252235): serine/threonine-protein phosphatase 2B catalytic subunit alpha isoform [K04348; EC 3.1.3.16]
- EGFR (123247456): epidermal growth factor receptor [K04361; EC 2.7.10.1]
- RAF1 (123239466): RAF proto-oncogene serine/threonine-protein kinase isoform X1 [K04366; EC 2.7.11.1]
- MAP2K1 (123238040): dual specificity mitogen-activated protein kinase kinase 1 [K04368; EC 2.7.12.2]
- MAP2K2 (123243007): dual specificity mitogen-activated protein kinase kinase 2 [K04369; EC 2.7.12.2]
- MAPK3 (123230857): mitogen-activated protein kinase 3 [K04371; EC 2.7.11.24]
- MAPK1 (123245714): mitogen-activated protein kinase 1 isoform X1 [K04371; EC 2.7.11.24]
- ELK1 (123254042): ETS domain-containing protein Elk-1 isoform X1 [K04375]
- FOS (123237804): proto-oncogene c-Fos [K04379]
- NFATC1 (123239917): nuclear factor of activated T-cells, cytoplasmic 1 [K04446]
- JUN (123247656): transcription factor AP-1 isoform X1 [K04448]
- MEF2C (123236477): myocyte-specific enhancer factor 2C isoform X1 [K04454]
- MAP2K5 (123238034): dual specificity mitogen-activated protein kinase kinase 5 isoform X1 [K04463; EC 2.7.12.2]
- MAPK7 (123235108): mitogen-activated protein kinase 7 [K04464; EC 2.7.11.24]
- 123237869: transforming protein RhoA-like isoform X1 [K04513]
- RHOA (123249464): transforming protein RhoA [K04513]
- ROCK1 (123239370): rho-associated protein kinase 1 [K04514; EC 2.7.11.39]
- 123251954: rho-associated protein kinase 1-like [K04514; EC 2.7.11.39]
- 123252087: rho-associated protein kinase 1-like [K04514; EC 2.7.11.39]
- CAMK2G (123232945): calcium/calmodulin-dependent protein kinase type II subunit gamma isoform X1 [K04515; EC 2.7.11.17]
- CAMK2B (123233534): calcium/calmodulin-dependent protein kinase type II subunit beta [K04515; EC 2.7.11.17]
- CAMK2A (123237530): calcium/calmodulin-dependent protein kinase type II subunit alpha isoform X1 [K04515; EC 2.7.11.17]
- 123252280: calcium/calmodulin-dependent protein kinase type II subunit delta [K04515; EC 2.7.11.17]
- 123237302: guanine nucleotide-binding protein G(o) subunit alpha isoform X1 [K04534]
- GNAI3 (123244023): guanine nucleotide-binding protein G(i) subunit alpha-3 [K04630]
- GNAI2 (123248059): guanine nucleotide-binding protein G(i) subunit alpha-2 [K04630]
- GNAI1 (123250482): guanine nucleotide-binding protein G(i) subunit alpha-1 [K04630]
- GNAS (123237154): guanine nucleotide-binding protein G(s) subunit alpha isoform X1 [K04632]
- CACNA1C (123250056): voltage-dependent L-type calcium channel subunit alpha-1C [K04850]
- CACNA1D (123246606): voltage-dependent L-type calcium channel subunit alpha-1D [K04851]
- CACNA1S (123245622): voltage-dependent L-type calcium channel subunit alpha-1S [K04857]
- CACNA2D1 (123249992): voltage-dependent calcium channel subunit alpha-2/delta-1 [K04858]
- CACNA2D2 (123230768): voltage-dependent calcium channel subunit alpha-2/delta-2 isoform X1 [K04859]
- CACNA2D3 (123246617): voltage-dependent calcium channel subunit alpha-2/delta-3 [K04860]
- CACNA2D4 (123248588): voltage-dependent calcium channel subunit alpha-2/delta-4 [K04861]
- CACNB1 (123247361): voltage-dependent L-type calcium channel subunit beta-1 isoform X1 [K04862]
- CACNB2 (123249370): voltage-dependent L-type calcium channel subunit beta-2 isoform X1 [K04863]
- CACNB3 (123250387): voltage-dependent L-type calcium channel subunit beta-3 isoform X1 [K04864]
- CACNB4 (123242259): voltage-dependent L-type calcium channel subunit beta-4 isoform X1 [K04865]
- CACNG1 (123245201): voltage-dependent calcium channel gamma-1 subunit [K04866]
- CACNG2 (123250088): voltage-dependent calcium channel gamma-2 subunit [K04867]
- CACNG3 (123230981): voltage-dependent calcium channel gamma-3 subunit [K04868]
- CACNG4 (123246229): voltage-dependent calcium channel gamma-4 subunit [K04869]
- CACNG6 (123242932): voltage-dependent calcium channel gamma-6 subunit isoform X1 [K04871]
- CACNG7 (123255353): voltage-dependent calcium channel gamma-7 subunit [K04872]
- CACNG8 (123256054): voltage-dependent calcium channel gamma-8 subunit [K04873]
- ITPR1 (123247136): inositol 1,4,5-trisphosphate receptor type 1 [K04958]
- ITPR2 (123250011): inositol 1,4,5-trisphosphate receptor type 2 [K04959]
- ITPR3 (123246373): inositol 1,4,5-trisphosphate receptor type 3 [K04960]
- RYR1 (123240034): ryanodine receptor 1 isoform X1 [K04961]
- RYR2 (123246026): ryanodine receptor 2 [K04962]
- RYR3 (123234093): ryanodine receptor 3 [K04963]
- TRPM2 (123246941): transient receptor potential cation channel subfamily M member 2 [K04977; EC 3.6.1.13]
- KCNJ2 (123244003): inward rectifier potassium channel 2 [K04996]
- KCNJ3 (123242254): G protein-activated inward rectifier potassium channel 1 [K04997]
- KCNJ4 (123249513): inward rectifier potassium channel 4 [K04998]
- KCNJ5 (123238916): G protein-activated inward rectifier potassium channel 4 [K04999]
- KCNJ6 (123239630): G protein-activated inward rectifier potassium channel 2 [K05000]
- KCNJ9 (123245454): G protein-activated inward rectifier potassium channel 3 [K05002]
- KCNJ12 (123231161): ATP-sensitive inward rectifier potassium channel 12 [K05005]
- KCNJ14 (123255831): ATP-sensitive inward rectifier potassium channel 14 [K05007]
- OXT (123251602): oxytocin-neurophysin 1 [K05243]
- 123252500: neurophysin 2-like [K05243]
- 123232980: actin, cytoplasmic type 5 [K05692]
- ACTB (123233915): actin, cytoplasmic 1 [K05692]
- 123234757: actin, cytoplasmic 1-like isoform X1 [K05692]
- 123234907: actin, cytoplasmic 1-like [K05692]
- 123242607: actin, cytoplasmic 2-like isoform X1 [K05692]
- 123243855: actin, cytoplasmic 2-like isoform X1 [K05692]
- 123243954: actin, cytoplasmic 2 isoform X1 [K05692]
- 123244269: actin, cytoplasmic 1-like isoform X1 [K05692]
- ACTG1 (123244479): actin, cytoplasmic 2 [K05692]
- 123247581: actin, cytoplasmic 1-like isoform X1 [K05692]
- 123251262: LOW QUALITY PROTEIN: actin-like [K05692]
- SRC (123237408): proto-oncogene tyrosine-protein kinase Src isoform X1 [K05704; EC 2.7.10.2]
- PLCB1 (123233371): 1-phosphatidylinositol 4,5-bisphosphate phosphodiesterase beta-1 [K05858; EC 3.1.4.11]
- PLCB2 (123234085): 1-phosphatidylinositol 4,5-bisphosphate phosphodiesterase beta-2 [K05858; EC 3.1.4.11]
- PLCB4 (123236899): 1-phosphatidylinositol 4,5-bisphosphate phosphodiesterase beta-4 isoform X1 [K05858; EC 3.1.4.11]
- PLCB3 (123252777): 1-phosphatidylinositol 4,5-bisphosphate phosphodiesterase beta-3 [K05858; EC 3.1.4.11]
- CAMK4 (123231353): calcium/calmodulin-dependent protein kinase type IV [K05869; EC 2.7.11.17]
- PPP3R1 (123233359): calcineurin subunit B type 1 [K06268]
- PPP1CB (123237064): serine/threonine-protein phosphatase PP1-beta catalytic subunit [K06269; EC 3.1.3.16]
- PPP1CC (123244865): serine/threonine-protein phosphatase PP1-gamma catalytic subunit [K06269; EC 3.1.3.16]
- PPP1CA (123252171): serine/threonine-protein phosphatase PP1-alpha catalytic subunit isoform X1 [K06269; EC 3.1.3.16]
- 123252806: serine/threonine-protein phosphatase PP1-alpha catalytic subunit-like [K06269; EC 3.1.3.16]
- PPP1R12A (123250694): protein phosphatase 1 regulatory subunit 12A isoform X1 [K06270]
- CDKN1A (123243800): cyclin-dependent kinase inhibitor 1 [K06625]
- PRKAA1 (123237312): 5'-AMP-activated protein kinase catalytic subunit alpha-1 isoform X1 [K07198; EC 2.7.11.31]
- PRKAA2 (123247110): 5'-AMP-activated protein kinase catalytic subunit alpha-2 [K07198; EC 2.7.11.31]
- PRKAB1 (123232400): 5'-AMP-activated protein kinase subunit beta-1 [K07199]
- PRKAB2 (123247235): 5'-AMP-activated protein kinase subunit beta-2 isoform X1 [K07199]
- PRKAG3 (123240152): 5'-AMP-activated protein kinase subunit gamma-3 [K07200]
- PRKAG2 (123248612): 5'-AMP-activated protein kinase subunit gamma-2 isoform X1 [K07200]
- PRKAG1 (123248894): 5'-AMP-activated protein kinase subunit gamma-1 isoform X1 [K07200]
- CAMKK2 (123256858): calcium/calmodulin-dependent protein kinase kinase 2 [K07359; EC 2.7.11.17]
- KRAS (123248684): GTPase KRas isoform X1 [K07827]
- 123251828: GTPase KRas [K07827]
- 123232515: GTPase NRas-like [K07828]
- NRAS (123247194): GTPase NRas [K07828]
- ADCY1 (123247570): adenylate cyclase type 1 [K08041; EC 4.6.1.1]
- ADCY2 (123252650): adenylate cyclase type 2 [K08042; EC 4.6.1.1]
- ADCY3 (123235004): adenylate cyclase type 3 isoform X1 [K08043; EC 4.6.1.1]
- ADCY4 (123237960): adenylate cyclase type 4 [K08044; EC 4.6.1.1]
- ADCY5 (123242354): adenylate cyclase type 5 isoform X1 [K08045; EC 4.6.1.1]
- ADCY6 (123250524): adenylate cyclase type 6 [K08046; EC 4.6.1.1]
- ADCY7 (123233664): adenylate cyclase type 7 [K08047; EC 4.6.1.1]
- ADCY8 (123241596): adenylate cyclase type 8 [K08048; EC 4.6.1.1]
- ADCY9 (123231736): adenylate cyclase type 9 isoform X1 [K08049; EC 4.6.1.1]
- EEF2K (123231197): eukaryotic elongation factor 2 kinase [K08292; EC 2.7.11.20]
- CAMK1 (123237414): calcium/calmodulin-dependent protein kinase type 1 [K08794; EC 2.7.11.17]
- CAMK1G (123245086): calcium/calmodulin-dependent protein kinase type 1G [K08794; EC 2.7.11.17]
- CAMK1D (123248825): calcium/calmodulin-dependent protein kinase type 1D [K08794; EC 2.7.11.17]
- PTGS2 (123244793): prostaglandin G/H synthase 2 [K11987; EC 1.14.99.1]
- GUCY1A2 (123241354): guanylate cyclase soluble subunit alpha-2 [K12318; EC 4.6.1.2]
- GUCY1A1 (123251603): guanylate cyclase soluble subunit alpha-1 isoform X1 [K12318; EC 4.6.1.2]
- 123241248: guanylate cyclase soluble subunit beta-2-like [K12319; EC 4.6.1.2]
- GUCY1B1 (123251467): guanylate cyclase soluble subunit beta-1 [K12319; EC 4.6.1.2]
- NPR1 (123247826): atrial natriuretic peptide receptor 1 isoform X1 [K12323; EC 4.6.1.2]
- NPR2 (123232409): atrial natriuretic peptide receptor 2 isoform X1 [K12324; EC 4.6.1.2]
- 123250226: atrial natriuretic peptide receptor 1-like [K12324; EC 4.6.1.2]
- PPP1R12B (123247236): protein phosphatase 1 regulatory subunit 12B isoform X1 [K12329]
- NPPA (123240966): natriuretic peptides A [K12334]
- MYL6B (123248798): myosin light chain 6B [K12751]
- MYL6 (123249473): myosin light polypeptide 6 isoform X1 [K12751]
- MYL9 (123235449): myosin regulatory light polypeptide 9 [K12755]
- NOS3 (123250621): nitric oxide synthase, endothelial isoform X1 [K13242; EC 1.14.13.39]
- PLA2G4D (123234074): cytosolic phospholipase A2 delta [K16342; EC 3.1.1.4]
- PLA2G4E (123234075): cytosolic phospholipase A2 epsilon [K16342; EC 3.1.1.4]
- 123240716: cytosolic phospholipase A2 gamma-like [K16342; EC 3.1.1.4]
- 123242898: cytosolic phospholipase A2 gamma-like [K16342; EC 3.1.1.4]
- PLA2G4A (123244960): cytosolic phospholipase A2 [K16342; EC 3.1.1.4]
- NFATC2 (123237139): nuclear factor of activated T-cells, cytoplasmic 2 [K17332]
- NFATC3 (123236785): nuclear factor of activated T-cells, cytoplasmic 3 isoform X1 [K17333]
- NFATC4 (123234111): nuclear factor of activated T-cells, cytoplasmic 4 [K17334]
- ROCK2 (123233446): rho-associated protein kinase 2 [K17388; EC 2.7.11.39]
- PPP1R12C (123256107): protein phosphatase 1 regulatory subunit 12C [K17457]
- RCAN1 (123242463): calcipressin-1 [K17901]
- RGS2 (123244191): regulator of G-protein signaling 2 [K18154]
- PRKCB (123231861): protein kinase C beta type isoform X1 [K19662; EC 2.7.11.13]
- 123254168: protein kinase C gamma type-like [K19663; EC 2.7.11.13]
- 123255143: protein kinase C gamma type-like [K19663; EC 2.7.11.13]
- PIK3CG (123248941): phosphatidylinositol 4,5-bisphosphate 3-kinase catalytic subunit gamma isoform [K21289; EC 2.7.1.153]
- PIK3R5 (123244349): phosphoinositide 3-kinase regulatory subunit 5 isoform X1 [K21290]

The pathway described above: Oxytocin signaling pathway - Gracilinanus agilis (agile gracile opossum)
KEGG pathway gas04921
Class: Organismal Systems > Endocrine system

Oxytocin (OT) is a nonapeptide synthesized by the magno-cellular neurons located in the supraoptic (SON) and paraventricular (PVN) nuclei of the hypothalamus. It exerts a wide variety of central and peripheral effects. However, its best-known and most well-established roles are stimulation of uterine contractions during parturition and milk release during lactation. Oxytocin also influences cardiovascular regulation and various social behaviors. The actions of OT are all mediated by one type of OT receptor (OTR). This is a transmembrane receptor belonging to the G-protein-coupled receptor superfamily. The main signaling pathway is the Gq/PLC/Ins3 pathway, but the MAPK and the RhoA/Rho kinase pathways are also activated, contributing to increased prostaglandin production and direct contractile effect on myometrial cells. In the cardiovascular system, OTR is associated with the ANP-cGMP and NO-cGMP pathways, which reduce the force and rate of contraction and increase vasodilatation.
